L-tryptophan biosynthesis in Actinocorallia herbida

Class: Amino-acid biosynthesis. Proteins placed by automatic annotation (unreviewed entries).

Sub-pathway: L-tryptophan from chorismate
Step 1 of 5: anthranilate synthase (EC 4.1.3.27). Genes: EDD29_5910 (A0A3N1D3Z4)
  chorismate + L-glutamine = anthranilate + pyruvate + L-glutamate + H(+) [RHEA:21732]
Step 2 of 5: anthranilate phosphoribosyltransferase (EC 2.4.2.18). Genes: trpD (EDD29_1334, A0A3N1CRJ4)
  N-(5-phospho-beta-D-ribosyl)anthranilate + diphosphate = 5-phospho-alpha-D-ribose 1-diphosphate + anthranilate [RHEA:11768]
Step 4 of 5: indole-3-glycerol-phosphate synthase (EC 4.1.1.48). Genes: trpC (EDD29_1517, A0A3N1CRR2)
  1-(2-carboxyphenylamino)-1-deoxy-D-ribulose 5-phosphate + H(+) = (1S,2R)-1-C-(indol-3-yl)glycerol 3-phosphate + CO2 + H2O [RHEA:23476]
Step 5 of 5: tryptophan synthase (EC 4.2.1.20). Genes: trpB (EDD29_1518, A0A3N1CRT4), trpA (EDD29_1519, A0A3N1CTJ5)
  (1S,2R)-1-C-(indol-3-yl)glycerol 3-phosphate + L-serine = D-glyceraldehyde 3-phosphate + L-tryptophan + H2O [RHEA:10532]
